MapMan bin: Coenzyme metabolism > thiamine pyrophosphate biosynthesis > hydroxymethylpyrimidine diphosphate biosynthesis
Species: Ananas comosus
Database: MapMan bin assignment (PLAZA 5.0)
Identifier: 7.2.1
Parent bin: Coenzyme metabolism > thiamine pyrophosphate biosynthesis
Child terms with annotated genes: Coenzyme metabolism > thiamine pyrophosphate biosynthesis > hydroxymethylpyrimidine diphosphate biosynthesis > hydroxymethylpyrimidine phosphate synthase (ThiC) (1); Coenzyme metabolism > thiamine pyrophosphate biosynthesis > hydroxymethylpyrimidine diphosphate biosynthesis > bifunctional hydroxymethylpyrimidine kinase and thiamine-phosphate diphosphorylase (Th1) (1); Coenzyme metabolism > thiamine pyrophosphate biosynthesis > hydroxymethylpyrimidine diphosphate biosynthesis > thiamine monophosphate phosphatase (Th2) (3)

Coenzyme metabolism > thiamine pyrophosphate biosynthesis > hydroxymethylpyrimidine diphosphate biosynthesis > hydroxymethylpyrimidine phosphate synthase (ThiC) (1):
LOC109718064

Coenzyme metabolism > thiamine pyrophosphate biosynthesis > hydroxymethylpyrimidine diphosphate biosynthesis > bifunctional hydroxymethylpyrimidine kinase and thiamine-phosphate diphosphorylase (Th1) (1):
LOC109722865

Coenzyme metabolism > thiamine pyrophosphate biosynthesis > hydroxymethylpyrimidine diphosphate biosynthesis > thiamine monophosphate phosphatase (Th2) (3):
- Aco006921
- Aco010164
- Aco019507
